Gut microbiome atlas model msp_0693: Phenylalanine, tyrosine and tryptophan biosynthesis
Organism: unclassified Lachnoclostridium (metagenomic species pangenome msp_0693)
13 reactions.
The model file names no subsystems; reactions are grouped by the subsystem or pathway that their identifiers have in BiGG, VMH, KEGG or MetaCyc, so a group may be only a fragment of its pathway.

- L-Serine + indol → H2O + L-Tryptophan in the cytosol. L-Serine hydro-lyase (adding indoleglycerol-phosphate) (EC 4.2.1.20), no gene assigned.
- H+ + Pretyrosine → H2O + CO2 + L-Phenylalanine in the cytosol. L-Arogenate hydro-lyase (decarboxylating) (EC 4.2.1.51, 4.2.1.91), no gene assigned.
- Oxaloacetate + Pretyrosine ⇌ L-Aspartate + Prephenate in the cytosol. L-Aspartate:2-oxoglutarate aminotransferase (EC 2.6.1.57, 2.6.1.78), no gene assigned.
- H+ + Prephenate → H2O + CO2 + Phenylpyruvate in the cytosol. Prephenate hydro-lyase (decarboxylating) (EC 4.2.1.51, 4.2.1.91), no gene assigned.
- H2O + Phosphoenolpyruvate + D-Erythrose4-phosphate → Phosphate + H+ + DAHP in the cytosol. Phosphoenolpyruvate:D-erythrose-4-phosphate (EC 2.5.1.54, 4.1.2.15), no gene assigned.
- DAHP → Phosphate + H+ + 5-Dehydroquinate in the cytosol. 2-Dehydro-3-deoxy-D-arabino-heptonate 7-phosphate phosphate-lyase (EC 4.2.3.4, 4.6.1.3), no gene assigned.
- 5-Dehydroquinate → H2O + 3-Dehydroshikimate in the cytosol. 3-Dehydroquinate hydro-lyase (EC 4.2.1.10), no gene assigned.
- NADP + Shikimate ⇌ NADPH + H+ + 3-Dehydroshikimate in the cytosol. Shikimate:NADP+ 5-oxidoreductase (EC 1.1.1.25, 1.1.1.282), no gene assigned.
- Glyceraldehyde3-phosphate + indol → Indoleglycerol phosphate in the cytosol. (1S,2R)-1-C-(indol-3-yl)glycerol 3-phosphate (EC 4.1.2.8, 4.2.1.20), no gene assigned.
- ATP + Shikimate → ADP + 3-phosphoshikimate in the cytosol. ATP:shikimate 3-phosphotransferase (EC 2.7.1.71), no gene assigned.
- Phosphoenolpyruvate + 3-phosphoshikimate ⇌ Phosphate + H+ + 5-O--1-Carboxyvinyl-3-phosphoshikimate in the cytosol. Phosphoenolpyruvate:3-phosphoshikimate (EC 2.5.1.19), no gene assigned.
- 5-O--1-Carboxyvinyl-3-phosphoshikimate → Phosphate + H+ + Chorismate in the cytosol. 5-O-(1-Carboxyvinyl)-3-phosphoshikimate phosphate-lyase (EC 4.2.3.5), no gene assigned.
- Chorismate → Prephenate in the cytosol. Chorismate pyruvatemutase (EC 5.4.99.5), no gene assigned.